Organism: Brassica napus
Source: MapMan bin assignment (PLAZA 5.0)

Coat protein I (COPI) coatomer machinery (54):
A01p00490, A01p03990, A01p06800, A01p38140, A01p42130, A03p02050, A03p19330, A03p35820, A03p39610, A03p54600, A03p60790, A04p26610, A05p19050, A05p39320, A06p48390, A06p48410, A07p04660, A07p26430, A08p11900, A08p16800, A08p18590, A08p23510, A09p16950, A09p30180, A09p35780,
A09p58280, A10p31110, C01p00640, C01p04310, C01p07530, C01p48390, C02p02130, C03p02400, C03p22580, C03p43470, C03p47990, C03p78030, C03p85760, C03p87910, C03p90630, C04p64030, C05p29690, C05p58320, C06p07820, C06p13950, C06p28820, C07p07460, C07p58680, C07p63060, C07p63070,
C09p20990, C09p38050, C09p67460, C09p71700

Protein cargo receptor activities (45):
C08p10170, C07p11080, A08p23730, C08p43650, C05p41070, A05p19840, C04p50750, A05p26480, C06p06160, A08p25130, C08p41370, C07p55000, A06p02790, C04p52620, A05p28280, C07p21580, A03p43980, C03p77710, C07p63290, A09p36970, C03p54330, A04p17790, A03p42700, A08p20550, C03p51190,
C07p18580, C05p33100, A07p07300, A04p16250, C07p04620, A07p02470, A08p07990, C03p52390, C06p52040, C05p28110, C03p75760, A03p57070, A09p58100, A07p43320, A09p42570, A07p14690, C05p21330, C05p43760, C07p06510, A03p41810

Tethering (48):
A01p16150, A02p01310, A02p12350, A03p05350, A03p07660, A03p08790, A03p18530, A03p31630, A03p50140, A03p55600, A05p03350, A05p12730, A05p28430, A06p05420, A06p19900, A06p35170, A07p33310, A07p34470, A07p39380, A08p28600, A09p34570, A10p09160, A10p09220, A10p09300, A10p09340,
A10p22770, C01p20140, C02p05530, C02p20480, C02p31060, C02p38430, C03p06150, C03p08900, C03p10280, C03p21580, C03p38630, C03p71930, C04p03920, C04p16650, C05p06540, C05p30980, C06p38110, C06p42040, C06p47610, C07p43390, C07p53840, C09p40720, C09p60740

MapMan bin: Vesicle trafficking > Golgi-ER retrograde trafficking
Identifier: 22.2
Parent bin: Vesicle trafficking
Child terms with annotated genes: Vesicle trafficking > Golgi-ER retrograde trafficking > Coat protein I (COPI) coatomer machinery (54); Vesicle trafficking > Golgi-ER retrograde trafficking > protein cargo receptor activities (45); Vesicle trafficking > Golgi-ER retrograde trafficking > vesicle tethering (48)
